Peptide metabolism in Clostridium colicanis 209318
Subsystem of AGORA2 Clostridium colicanis 209318, a genome-scale metabolic model of Clostridium colicanis 209318, version 2.01. It holds 18 reactions and 7 genes.

1. Hydrolysis of L-alanyl-L-aspartate (ALAASP1c), EC 3.4.11.23
   L-alanyl-L-aspartate + Water <-> L-alanine + L-aspartate  (cytosol)
   Genes: (HMPREF1092_RS11675 or HMPREF1092_RS03895) or HMPREF1092_RS12375 or (HMPREF1092_RS08280 or HMPREF1092_RS12340) or HMPREF1092_RS09770 or HMPREF1092_RS11530

2. Hydrolysis of L-alanyl-L-glutamine (ALAGLN1c), EC 3.4.11.23
   L-alanyl-L-glutamine + Water <-> L-alanine + L-glutamine  (cytosol)
   Genes: (HMPREF1092_RS03895 or HMPREF1092_RS11675) or HMPREF1092_RS12375 or (HMPREF1092_RS08280 or HMPREF1092_RS12340) or HMPREF1092_RS09770 or HMPREF1092_RS11530

3. Hydrolysis of L-alanyl-L-glutamate (ALAGLU1c), EC 3.4.11.23
   L-alanyl-L-glutamate + Water <-> L-alanine + L-glutamate  (cytosol)
   Genes: (HMPREF1092_RS03895 or HMPREF1092_RS11675) or HMPREF1092_RS12375 or (HMPREF1092_RS12340 or HMPREF1092_RS08280) or HMPREF1092_RS09770 or HMPREF1092_RS11530

4. Hydrolysis of L-alanylglycine (ALAGLY1c), EC 3.4.11.23
   L-alanylglycine + Water <-> L-alanine + Glycine  (cytosol)
   Genes: (HMPREF1092_RS11675 or HMPREF1092_RS03895) or HMPREF1092_RS12375 or (HMPREF1092_RS08280 or HMPREF1092_RS12340) or HMPREF1092_RS09770 or HMPREF1092_RS11530

5. Hydrolysis of L-alanyl-L-histidine (ALAHIS1c), EC 3.4.11.23
   L-alanyl-L-histidine + Water <-> L-alanine + L-histidine  (cytosol)
   Genes: (HMPREF1092_RS11675 or HMPREF1092_RS03895) or HMPREF1092_RS12375 or (HMPREF1092_RS12340 or HMPREF1092_RS08280) or HMPREF1092_RS09770 or HMPREF1092_RS11530

6. Hydrolysis of L-alanyl-L-leucine (ALALEU1c), EC 3.4.11.23
   L-alanyl-L-leucine + Water <-> L-alanine + L-leucine  (cytosol)
   Genes: (HMPREF1092_RS11675 or HMPREF1092_RS03895) or HMPREF1092_RS12375 or (HMPREF1092_RS08280 or HMPREF1092_RS12340) or HMPREF1092_RS09770 or HMPREF1092_RS11530

7. Hydrolysis of L-alanyl-L-threonine (ALATHR1c), EC 3.4.11.23
   L-alanyl-L-threonine + Water <-> L-alanine + L-threonine  (cytosol)
   Genes: (HMPREF1092_RS11675 or HMPREF1092_RS03895) or HMPREF1092_RS12375 or (HMPREF1092_RS08280 or HMPREF1092_RS12340) or HMPREF1092_RS09770 or HMPREF1092_RS11530

8. Hydrolysis of L-methionyl-L-alanine (METALA1c), EC 3.4.11.23
   Water + L-methionyl-L-alanine <-> L-alanine + L-methionine  (cytosol)
   Genes: (HMPREF1092_RS11675 or HMPREF1092_RS03895) or HMPREF1092_RS12375 or (HMPREF1092_RS08280 or HMPREF1092_RS12340) or HMPREF1092_RS09770 or HMPREF1092_RS11530

9. Hydrolysis of Glycyl-L-methionine (GLYMET1c), EC 3.4.11.23
   Glycyl-L-methionine + Water <-> Glycine + L-methionine  (cytosol)
   Genes: (HMPREF1092_RS11675 or HMPREF1092_RS03895) or HMPREF1092_RS12375 or (HMPREF1092_RS08280 or HMPREF1092_RS12340) or HMPREF1092_RS09770 or HMPREF1092_RS11530

10. Hydrolysis of Glycyl-L-asparagine (GLYASN1c), EC 3.4.11.23
   Glycyl-L-asparagine + Water <-> L-asparagine + Glycine  (cytosol)
   Genes: (HMPREF1092_RS03895 or HMPREF1092_RS11675) or HMPREF1092_RS12375 or (HMPREF1092_RS12340 or HMPREF1092_RS08280) or HMPREF1092_RS09770 or HMPREF1092_RS11530

11. Hydrolysis of Glycyl-L-aspartate (GLYASP1c), EC 3.4.11.23
   Glycyl-L-aspartate + Water <-> L-aspartate + Glycine  (cytosol)
   Genes: (HMPREF1092_RS11675 or HMPREF1092_RS03895) or HMPREF1092_RS12375 or (HMPREF1092_RS08280 or HMPREF1092_RS12340) or HMPREF1092_RS09770 or HMPREF1092_RS11530

12. Hydrolysis of Glycyl-L-glutamine (GLYGLN1c), EC 3.4.11.23
   Glycyl-L-glutamine + Water <-> L-glutamine + Glycine  (cytosol)
   Genes: (HMPREF1092_RS03895 or HMPREF1092_RS11675) or HMPREF1092_RS12375 or (HMPREF1092_RS08280 or HMPREF1092_RS12340) or HMPREF1092_RS09770 or HMPREF1092_RS11530

13. Hydrolysis of Glycyl-L-glutamate (GLYGLU1c), EC 3.4.11.23
   Glycyl-L-glutamate + Water <-> L-glutamate + Glycine  (cytosol)
   Genes: (HMPREF1092_RS03895 or HMPREF1092_RS11675) or HMPREF1092_RS12375 or (HMPREF1092_RS12340 or HMPREF1092_RS08280) or HMPREF1092_RS09770 or HMPREF1092_RS11530

14. Hydrolysis of Glycylleucine (GLYLEUHYDROc), EC 3.4.11.2
   Glycylleucine + Water <-> Glycine + L-leucine  (cytosol)
   Genes: (HMPREF1092_RS11675 or HMPREF1092_RS03895) or HMPREF1092_RS12375 or (HMPREF1092_RS12340 or HMPREF1092_RS08280) or HMPREF1092_RS09770 or HMPREF1092_RS11530

15. Hydrolysis of Glycylphenylalanine (GLYPHEHYc), EC 3.4.11.2
   Glycylphenylalanine + Water <-> Glycine + L-phenylalanine  (cytosol)
   Genes: (HMPREF1092_RS11675 or HMPREF1092_RS03895) or HMPREF1092_RS12375 or (HMPREF1092_RS08280 or HMPREF1092_RS12340) or HMPREF1092_RS09770 or HMPREF1092_RS11530

16. Hydrolysis of Prolylglycine (GLYPROPRO1c), EC 3.4.13.18
   Glycylproline + Water <-> Glycine + L-proline  (cytosol)
   Genes: (HMPREF1092_RS03895 or HMPREF1092_RS11675) or HMPREF1092_RS12375 or (HMPREF1092_RS08280 or HMPREF1092_RS12340) or HMPREF1092_RS09770 or HMPREF1092_RS11530

17. Hydrolysis of Glycyl-L-tyrosine (GLYTYR1c), EC 3.4.11.23
   Glycyl-L-tyrosine + Water <-> Glycine + L-tyrosine  (cytosol)
   Genes: (HMPREF1092_RS03895 or HMPREF1092_RS11675) or HMPREF1092_RS12375 or (HMPREF1092_RS12340 or HMPREF1092_RS08280) or HMPREF1092_RS09770 or HMPREF1092_RS11530

18. Gly-Cys aminopeptidase (AMPTASEGC)
   Gly-Cys + Water -> L-cysteine + Glycine  (cytosol)
   Genes: (HMPREF1092_RS11675 or HMPREF1092_RS03895) or HMPREF1092_RS12375 or (HMPREF1092_RS08280 or HMPREF1092_RS12340) or HMPREF1092_RS09770 or HMPREF1092_RS11530